One subsystem of Path2Models BMID000000141467, a genome-scale metabolic model of Takifugu rubripes: 18 reactions and 30 genes.
The model assigns no subsystems; reactions are grouped by the KEGG pathway of their KEGG reaction, so a group may be only a fragment of its pathway. Arrows are two-way because the pipeline did not curate directions.

reaction | equation | compartment | EC | gene rule | PMID
UDP-galactose:N-acetyl-beta-D-glucosaminylglycopeptide beta-1,4-galactosyltransferase | 2 UDP + MNXM9272 <-> 2 UDP-alpha-D-galactose + MNXM9279 | intracellular | 2.4.1.38 | LOC101066088 or b4galt2 or b4galt3 or LOC101076002 | -
MNXR59989_i | GDP-beta-L-fucose(2-) + MNXM4136 <-> GDP(2-) + MNXM9279 | intracellular | 2.4.1.68 | fut8b | -
glycosyl transferase family 1 protein | GDP-alpha-D-mannose + MNXM9326 <-> GDP(2-) + (alpha-D-Mannosyl)4-beta-D-mannosyl-diacetylchitobiosyldiphosphodolichol | intracellular | 2.4.1.131 | alg11 | -
R06258_c | Dolichyl phosphate + MNXM9262 <-> Dolichyl phosphate D-mannose + (alpha-D-Mannosyl)4-beta-D-mannosyl-diacetylchitobiosyldiphosphodolichol | intracellular | 2.4.1.258 | alg3 | -
MNXR36298_i | Dolichyl phosphate + MNXM9273 <-> Dolichyl phosphate D-mannose + MNXM9265 | intracellular | 2.4.1.260 | alg12 | -
R06261_c | Dolichyl phosphate D-mannose + MNXM9273 <-> (alpha-D-Mannosyl)8-beta-D-mannosyl-diacetylchitobiosyldiphosphodolichol + Dolichyl phosphate | intracellular | 2.4.1.261 | alg9 | -
GDPmannose:glycolipid 1,3-alpha-D-mannosyltransferase | GDP(2-) + alpha-D-Mannosyl-beta-D-mannosyl-diacetylchitobiosyldiphosphodolichol <-> beta-D-Mannosyldiacetylchitobiosyldiphosphodolichol + GDP-alpha-D-mannose | intracellular | 2.4.1.132 | alg2 | -
GDPmannose:chitobiosyldiphosphodolichol beta-D-mannosyltransferase | GDP(2-) + beta-D-Mannosyldiacetylchitobiosyldiphosphodolichol <-> N,N'-Diacetylchitobiosyldiphosphodolichol + GDP-alpha-D-mannose | intracellular | 2.4.1.142 | alg1 | -
UDP-N-acetyl-D-glucosamine:N-acetyl-D-glucosaminyl diphosphodolichol N-acetyl-D-glucosaminyltransferase | H(+) + UDP + N,N'-Diacetylchitobiosyldiphosphodolichol <-> UDP-N-acetyl-alpha-D-glucosamine(2-) + N-Acetyl-D-glucosaminyldiphosphodolichol | intracellular | 2.4.1.141 | alg14 or alg13 or zgc:92907 | -
MNXR59986_i | UDP + MNXM4136 <-> UDP-N-acetyl-alpha-D-glucosamine(2-) + MNXM7900 | intracellular | 2.4.1.143 | mgat2 | -
R05984_c | 2 H2O + MNXM9313 <-> 2 D-mannopyranose + MNXM7900 | intracellular | 3.2.1.114 | man2a2 | -
R05982_c | 4 H2O + MNXM6479 <-> 4 D-mannopyranose + MNXM9328 | intracellular | 3.2.1.113 | LOC101068067 or man1a2 or man1b1a | -
R05983_c | UDP + MNXM9313 <-> UDP-N-acetyl-alpha-D-glucosamine(2-) + MNXM9328 | intracellular | 2.4.1.101 | mgat1b or mgat1a | -
MNXR59988_i | UDP + MNXM9270 <-> MNXM4136 + UDP-N-acetyl-alpha-D-glucosamine(2-) | intracellular | 2.4.1.145 | mgat4b or mgat4a | -
alpha 1,2-mannosyloligosaccharide alpha-D-mannohydrolase | H2O + MNXM6479 <-> D-mannopyranose + MNXM7899 | intracellular | 3.2.1.113 | LOC101068067 or man1a2 or man1b1a | -
GDP-mannose:glycolipid 1,2-alpha-D-mannosyltransferase | GDP-alpha-D-mannose + MNXM9296 <-> GDP(2-) + MNXM9326 | intracellular | 2.4.1.131 | alg11 | -
GDP-D-mannose:D-Man-alpha-(1->3)-D-Man-beta-(1->4)-D-GlcNAc-beta-(1->4)-D-GlcNAc-diphosphodolichol alpha-6-mannosyltransferase | GDP(2-) + MNXM9296 <-> alpha-D-Mannosyl-beta-D-mannosyl-diacetylchitobiosyldiphosphodolichol + GDP-alpha-D-mannose | intracellular | 2.4.1.257 | alg2 | -
R05976_c | Dolichyl diphosphate + MNXM9288 <-> Protein asparagine + MNXM9308 | intracellular | 2.4.99.18 | LOC101076802 or stt3a or tusc3 or ddost or rpn2 or rpn1 or dad1 | -

Subsystem: Various types of N-glycan biosynthesis